A KEGG organism pathway
Organism: Dyella japonica (Prokaryotes > Bacteria > other Gammaproteobacteria > Dyella)
The steps and any description are KEGG's general ones. This genome's genes are matched to them by orthology.

## Interactions and regulation (reference wiring, genes placed by orthology)
HY57_00975 [qseC]/HY57_04855 [qseC]/HY57_15800 [qseC] activates HY57_00970 [qseB]/HY57_04850 [qseB]/HY57_15795 [qseB] and HY57_06480 [kdpE] by phosphorylation.
HY57_00970 [qseB]/HY57_04850 [qseB]/HY57_15795 [qseB] represses expression of HY57_11470 [fusK] and HY57_11475 [fusR].
HY57_11470 [fusK] activates HY57_11475 [fusR] by phosphorylation.
HY57_05700 [crp] induces expression of HY57_15555 [zur].

## Genes
HY57_16040: protein hfq [K03666]
HY57_05605: anthranilate synthase component I [K01657; EC 4.1.3.27]
HY57_05675: anthranilate synthase component II [K01658; EC 4.1.3.27]
HY57_17990: phospho-2-dehydro-3-deoxyheptonate aldolase [K01626; EC 2.5.1.54]
HY57_18410: phospho-2-dehydro-3-deoxyheptonate aldolase [K01626; EC 2.5.1.54]
HY57_00975: histidine kinase [K07645; EC 2.7.13.3]
HY57_04855: histidine kinase [K07645; EC 2.7.13.3]
HY57_15800: histidine kinase [K07645; EC 2.7.13.3]
HY57_00970: XRE family transcriptional regulator [K07666]
HY57_04850: XRE family transcriptional regulator [K07666]
HY57_15795: XRE family transcriptional regulator [K07666]
HY57_06480: transcriptional regulator [K07667]
HY57_11470: histidine kinase [K20263; EC 2.7.13.3]
HY57_11475: LuxR family transcriptional regulator [K20264]
HY57_13105: LuxR family transcriptional regulator [K18098]
HY57_11865: long-chain fatty acid--CoA ligase [K01897; EC 6.2.1.3]
HY57_05700: transcriptional regulator [K10914]
HY57_15555: Fur family transcriptional regulator [K09823]
HY57_19515: riboflavin biosynthesis protein RibD [K11752; EC 3.5.4.26, 1.1.1.193]
HY57_03675: multidrug RND transporter [K18139]
HY57_10300: RND transporter [K18139]
HY57_10660: RND transporter [K18139]
HY57_14035: fusaric acid resistance protein FusA [K18139]
HY57_15270: transporter [K18139]
HY57_15815: RND transporter [K18139]
HY57_20635: RND transporter [K18139]
HY57_03390: membrane protein insertase YidC [K03217]
HY57_04495: hypothetical protein [K14645; EC 3.4.21.-]
HY57_18610: preprotein translocase subunit SecE [K03073]
HY57_11930: preprotein translocase subunit SecG [K03075]
secY (HY57_18445): preprotein translocase subunit SecY [K03076]
HY57_08735: preprotein translocase subunit YidC [K03210]
secA (HY57_06360): preprotein translocase subunit SecA [K03070; EC 7.4.2.8]
HY57_02220: preprotein translocase subunit SecB [K03071]
HY57_09415: signal recognition particle [K03106; EC 3.6.5.4]
HY57_09060: phospholipase C [K01114; EC 3.1.4.3]
HY57_16730: phosphoesterase [K01114; EC 3.1.4.3]

This pathway is Quorum sensing - Dyella japonica.
KEGG pathway dja02024
Class: Cellular Processes > Cellular community - prokaryotes
